# Pantothenate and CoA biosynthesis - Nocardiopsis exhalans
KEGG pathway nex00770
Organism: Nocardiopsis exhalans (Prokaryotes > Bacteria > Actinomycetota > Nocardiopsis)
The steps and any description are KEGG's general ones. This genome's genes are matched to them by orthology.
Class: Metabolism > Metabolism of cofactors and vitamins

Pantothenate biosynthesis, valine/L-aspartate => pantothenate (module M00119, complete in this genome)
1) L-Valine <=> 3-Methyl-2-oxobutanoic acid. L-Valine + 2-Oxoglutarate <=> 3-Methyl-2-oxobutanoic acid + L-Glutamate (R01214, EC 2.6.1.42). Catalysed by branched-chain amino acid aminotransferase: NE857_06950, NE857_24255.
2) 3-Methyl-2-oxobutanoic acid => 2-Dehydropantoate. 5,10-Methylenetetrahydrofolate + 3-Methyl-2-oxobutanoic acid + H2O <=> Tetrahydrofolate + 2-Dehydropantoate (R01226, EC 2.1.2.11). Catalysed by 3-methyl-2-oxobutanoate hydroxymethyltransferase: panB (NE857_23910).
3) 2-Dehydropantoate <=> (R)-Pantoate. (R)-Pantoate + NADP+ <=> 2-Dehydropantoate + NADPH + H+ (R02472, EC 1.1.1.169). Catalysed by 2-dehydropantoate 2-reductase: NE857_18510.
4) New starting compound: L-Aspartate => beta-Alanine. L-Aspartate <=> beta-Alanine + CO2 (R00489, EC 4.1.1.11). Catalysed by aspartate 1-decarboxylase: NE857_13905.
5) (R)-Pantoate + beta-Alanine => Pantothenate. ATP + (R)-Pantoate + beta-Alanine <=> AMP + Diphosphate + Pantothenate (R02473, EC 6.3.2.1). Catalysed by pantoate--beta-alanine ligase: panC (NE857_04525).

Coenzyme A biosynthesis, pantothenate => CoA (module M00120, complete in this genome)
1) Pantothenate => D-4'-Phosphopantothenate. ATP + Pantothenate <=> ADP + D-4'-Phosphopantothenate (R03018, EC 2.7.1.33). Catalysed by type I pantothenate kinase: coaA (NE857_30350); type III pantothenate kinase: NE857_04535.
2) D-4'-Phosphopantothenate => (R)-4'-Phosphopantothenoyl-L-cysteine. CTP + D-4'-Phosphopantothenate + L-Cysteine <=> CMP + Diphosphate + (R)-4'-Phosphopantothenoyl-L-cysteine (R04231, EC 6.3.2.5). Catalysed by phosphopantothenoylcysteine decarboxylase / phosphopantothenate---cysteine ligase: coaBC (NE857_23355).
3) (R)-4'-Phosphopantothenoyl-L-cysteine => Pantetheine 4'-phosphate. (R)-4'-Phosphopantothenoyl-L-cysteine <=> Pantetheine 4'-phosphate + CO2 (R03269, EC 4.1.1.36). Catalysed by phosphopantothenoylcysteine decarboxylase / phosphopantothenate---cysteine ligase: coaBC.
4) Pantetheine 4'-phosphate <=> Dephospho-CoA. ATP + Pantetheine 4'-phosphate <=> Diphosphate + Dephospho-CoA (R03035, EC 2.7.7.3). Catalysed by pantetheine-phosphate adenylyltransferase: coaD (NE857_07170).
5) Dephospho-CoA => CoA. ATP + Dephospho-CoA <=> ADP + CoA (R00130, EC 2.7.1.24). Catalysed by dephospho-CoA kinase: coaE (NE857_11965).

Further reactions
  3-Aminopropanal => beta-Alanine. 3-Aminopropanal + NAD+ + H2O <=> beta-Alanine + NADH + H+ (R00904, EC 1.2.1.3). Catalysed by aldehyde dehydrogenase (NAD+): NE857_00685, NE857_12175, NE857_16015, NE857_24115, NE857_25655.
  CoA + Apo-[acyl-carrier protein] => Acyl-carrier protein + Adenosine 3',5'-bisphosphate. CoA + Apo-[acyl-carrier protein] <=> Adenosine 3',5'-bisphosphate + Acyl-carrier protein (R01625, EC 2.7.8.-). Catalysed by 4'-phosphopantetheinyl transferase: NE857_20120.
  Pyruvate => (S)-2-Acetolactate. (S)-2-Acetolactate + CO2 <=> 2 Pyruvate (R00226, EC 2.2.1.6). Catalysed by acetolactate synthase I/II/III large subunit: NE857_06905, NE857_11595, NE857_17705; acetolactate synthase I/III small subunit: ilvN (NE857_06910).
  (S)-2-Acetolactate => (R)-2,3-Dihydroxy-3-methylbutanoate. (R)-2,3-Dihydroxy-3-methylbutanoate + NADP+ <=> (S)-2-Acetolactate + NADPH + H+ (R04439, EC 1.1.1.86). Catalysed by ketol-acid reductoisomerase: ilvC (NE857_06915).
  (R)-2,3-Dihydroxy-3-methylbutanoate => 3-Methyl-2-oxobutanoic acid. (R)-2,3-Dihydroxy-3-methylbutanoate <=> 3-Methyl-2-oxobutanoic acid + H2O (R04441, EC 4.2.1.9). Catalysed by dihydroxy-acid dehydratase: ilvD (NE857_25695).
  5,6-Dihydrouracil => 3-Ureidopropionate. 5,6-Dihydrouracil + H2O <=> 3-Ureidopropionate (R02269, EC 3.5.2.2). Catalysed by dihydropyrimidinase: hydA (NE857_05710).
  3-Ureidopropionate => beta-Alanine. 3-Ureidopropionate + H2O <=> beta-Alanine + CO2 + Ammonia (R00905, EC 3.5.1.6). Catalysed by beta-ureidopropionase: NE857_05715; beta-ureidopropionase / N-carbamoyl-L-amino-acid hydrolase: NE857_22865.
  Pantetheine => Pantetheine 4'-phosphate. ATP + Pantetheine <=> ADP + Pantetheine 4'-phosphate (R02971, EC 2.7.1.33). Catalysed by type I pantothenate kinase: coaA; type III pantothenate kinase: NE857_04535.
  N-((R)-Pantothenoyl)-L-cysteine => (R)-4'-Phosphopantothenoyl-L-cysteine. ATP + N-((R)-Pantothenoyl)-L-cysteine <=> ADP + (R)-4'-Phosphopantothenoyl-L-cysteine (R04391, EC 2.7.1.33). Catalysed by type I pantothenate kinase: coaA; type III pantothenate kinase: NE857_04535.

Modules complete in this genome
  Valine/isoleucine biosynthesis, pyruvate => valine / 2-oxobutanoate => isoleucine (M00019)
  Pantothenate biosynthesis, valine/L-aspartate => pantothenate (M00119)
  Coenzyme A biosynthesis, pantothenate => CoA (M00120)
